MapMan bin: Multi-process regulation > SnRK1-kinase regulatory system > SnRK1 protein kinase complex > regulatory subunit gamma
Species: Physcomitrium patens
Database: MapMan bin assignment (MapMan store resource 542)
Identifier: 27.3.1.3
Parent bin: Multi-process regulation > SnRK1-kinase regulatory system > SnRK1 protein kinase complex

Genes assigned to this bin (3):
- pp3c3_13660v3.1
- pp3c26_7290v3.1
- pp3c16_13330v3.1
